Organism: Paenibacillus taihuensis. Proteins placed by automatic annotation (unreviewed entries).

Member: glucose-1-phosphate adenylyltransferase (EC 2.7.7.27). Genes: glgC (A8990_108191, A0A3D9S6S4)
  alpha-D-glucose 1-phosphate + ATP + H(+) = ADP-alpha-D-glucose + diphosphate [RHEA:12120]
Member: starch synthase (EC 2.4.1.21). Genes: glgA (A8990_108189, A0A3D9S791)
  [(1->4)-alpha-D-glucosyl](n) + ADP-alpha-D-glucose = [(1->4)-alpha-D-glucosyl](n+1) + ADP + H(+) [RHEA:18189]
Other members. Genes: glgB (A8990_108192, A0A3D9S6U3)

Pathway: glycogen biosynthesis (glycan biosynthesis) in Paenibacillus taihuensis.
